Protein modification > acetylation > N-terminal acetylase (NAA70)
Punica granatum, MapMan bin assignment (PLAZA 5.0)

Identifier: 18.2.6
Parent bin: Protein modification > acetylation

Genes assigned to this bin (1):
- PGR142G1169
